A KEGG organism pathway
Organism: Flagellatimonas centrodinii (Prokaryotes > Bacteria > other Gammaproteobacteria > Flagellatimonas)
The steps and any description are KEGG's general ones. This genome's genes are matched to them by orthology.

## Genes
* rpoB (JN531_003445): DNA-directed RNA polymerase subunit beta [K03043; EC 2.7.7.6]
* rpoC (JN531_003440): DNA-directed RNA polymerase subunit beta' [K03046; EC 2.7.7.6]
* rpoA (JN531_003285): DNA-directed RNA polymerase subunit alpha [K03040; EC 2.7.7.6]
* rpoZ (JN531_009810): DNA-directed RNA polymerase subunit omega [K03060; EC 2.7.7.6]

The pathway described above: RNA polymerase - Flagellatimonas centrodinii
KEGG pathway fce03020
Class: Genetic Information Processing > Transcription
